L-valine biosynthesis in Niastella populi

Class: Amino-acid biosynthesis. Proteins placed by automatic annotation (unreviewed entries).

Sub-pathway: L-valine from pyruvate
Step 1 of 4: acetolactate synthase (EC 2.2.1.6). Genes: A4R26_13005 (A0A1V9G825), A4R26_12995 (A0A1V9G884)
  2 pyruvate + H(+) = (2S)-2-acetolactate + CO2 [RHEA:25249]
Step 3 of 4: dihydroxy-acid dehydratase (EC 4.2.1.9). Genes: ilvD (A4R26_12990, A0A1V9G7Y5)
  (2R)-2,3-dihydroxy-3-methylbutanoate = 3-methyl-2-oxobutanoate + H2O [RHEA:24809]
  (2R,3R)-2,3-dihydroxy-3-methylpentanoate = (S)-3-methyl-2-oxopentanoate + H2O [RHEA:27694]
Step 4 of 4: branched-chain-amino-acid transaminase (EC 2.6.1.42). Genes: A4R26_03155 (A0A1V9FJD0)
  L-isoleucine + 2-oxoglutarate = (S)-3-methyl-2-oxopentanoate + L-glutamate [RHEA:24801]
  L-leucine + 2-oxoglutarate = 4-methyl-2-oxopentanoate + L-glutamate [RHEA:18321]
  L-valine + 2-oxoglutarate = 3-methyl-2-oxobutanoate + L-glutamate [RHEA:24813]
Step 4 of 4: branched-chain-amino-acid transaminase (EC 2.6.1.42). Genes: ilvE (A4R26_12985, A0A1V9G888)
  L-isoleucine + 2-oxoglutarate = (S)-3-methyl-2-oxopentanoate + L-glutamate [RHEA:24801]
  L-valine + 2-oxoglutarate = 3-methyl-2-oxobutanoate + L-glutamate [RHEA:24813]
  L-leucine + 2-oxoglutarate = 4-methyl-2-oxopentanoate + L-glutamate [RHEA:18321]
Step 4 of 4: branched-chain-amino-acid transaminase (EC 2.6.1.42). Genes: A4R26_21150 (A0A1V9FLV2)
  L-valine + 2-oxoglutarate = 3-methyl-2-oxobutanoate + L-glutamate [RHEA:24813]
  L-isoleucine + 2-oxoglutarate = (S)-3-methyl-2-oxopentanoate + L-glutamate [RHEA:24801]
  L-leucine + 2-oxoglutarate = 4-methyl-2-oxopentanoate + L-glutamate [RHEA:18321]

Not placed at a step:
Other members. Genes: A4R26_13010 (A0A1V9G800)
